Target: Lmod3
Organism: Rattus norvegicus (translated from human by orthology)
Evidence: text mining, prediction, high-throughput screens or automatic expansion of pathway diagrams; not curated as such by hand
Identifier: D4A871

Text-mined or predicted regulation:
Transcription factors without a cited paper, each regulates transcription of Lmod3: A0A8I5ZMQ8, A6IHU9, Fos, Foxa1, Gata2, Gata3, Mitf, Prdm14, Tfap2c [PAZAR, DoRothEA confidence D]; A6K0R2, E2f5, Zfp644 [ReMap, DoRothEA confidence D]